A KEGG organism pathway
Organism: Dendrobates tinctorius (dyeing poison frog) (Eukaryotes > Animals > Amphibians > Anura)
Derived from the reference map by orthology, which does not show that the pathway is active here.

Genes
* DAG1 (141069398): dystroglycan 1 [K06265]
* TFRC (141100714): transferrin receptor [K06503]
* LAMP2 (141050909): lysosomal-associated membrane protein 1/2 [K06528]
* LAMP1 (141076180): lysosomal-associated membrane protein 1/2 [K06528]
* MYH11 (141047694): myosin heavy chain 9/10/11/14 [K10352]
* MYH9 (141066639): myosin heavy chain 9/10/11/14 [K10352]
* MYH10 (141072127): myosin heavy chain 9/10/11/14 [K10352]
* 141082566: myosin heavy chain 9/10/11/14 [K10352]
* PCDH20 (141094509): protocadherin-20 [K16498]
* 141094514: protocadherin-9 isoform X1 [K16498]

Name of this pathway: Virion - Lassa virus and SFTS virus - Dendrobates tinctorius (dyeing poison frog)
KEGG pathway dtc03273
Class: Genetic Information Processing > Information processing in viruses
